Pathway: Glycolysis / Gluconeogenesis - Cryptococcus deneoformans JEC21
KEGG pathway cne00010
Organism: Cryptococcus deneoformans JEC21 (Eukaryotes > Fungi > Basidiomycetes > Tremellomycetes)
Derived from the reference map by orthology, which does not show that the pathway is active here.
Class: Metabolism > Carbohydrate metabolism

Glycolysis is the process of converting glucose into pyruvate and generating small amounts of ATP (energy) and NADH (reducing power). It is a central pathway that produces important precursor metabolites: six-carbon compounds of glucose-6P and fructose-6P and three-carbon compounds of glycerone-P, glyceraldehyde-3P, glycerate-3P, phosphoenolpyruvate, and pyruvate. Acetyl-CoA, another important precursor metabolite, is produced by oxidative decarboxylation of pyruvate. When the enzyme genes of this pathway are examined in completely sequenced genomes, the reaction steps of three-carbon compounds from glycerone-P to pyruvate form a conserved core module, which is found in almost all organisms and which sometimes contains operon structures in bacterial genomes. Gluconeogenesis is a synthesis pathway of glucose from noncarbohydrate precursors. It is essentially a reversal of glycolysis with minor variations of alternative paths.

[Glycolysis (Embden-Meyerhof pathway), glucose => pyruvate (module M00001, complete in this genome)]
Step 1: alpha-D-Glucose => alpha-D-Glucose 6-phosphate. ATP + alpha-D-Glucose <=> ADP + alpha-D-Glucose 6-phosphate (R01786, EC 2.7.1.1). Catalysed by hexokinase: CNB02660, CNH01400.
Step 2: alpha-D-Glucose 6-phosphate <=> D-Fructose 6-phosphate (R13199, EC 5.3.1.9). Catalysed by glucose-6-phosphate isomerase: CNB04050.
Step 3: D-Fructose 6-phosphate => D-Fructose 1,6-bisphosphate. ATP + D-Fructose 6-phosphate <=> ADP + D-Fructose 1,6-bisphosphate (R00756, EC 2.7.1.11). Catalysed by 6-phosphofructokinase 1: CNJ01080.
Step 4: D-Fructose 1,6-bisphosphate <=> Glycerone phosphate + D-Glyceraldehyde 3-phosphate (R01068, EC 4.1.2.13). Catalysed by fructose-bisphosphate aldolase, class II: CNB00300, CNC01860.
Step 5: Glycerone phosphate <=> D-Glyceraldehyde 3-phosphate. D-Glyceraldehyde 3-phosphate <=> Glycerone phosphate (R01015, EC 5.3.1.1). Catalysed by triosephosphate isomerase (TIM): CNE05000.
Step 6: D-Glyceraldehyde 3-phosphate <=> 3-Phospho-D-glyceroyl phosphate. D-Glyceraldehyde 3-phosphate + Orthophosphate + NAD+ <=> 3-Phospho-D-glyceroyl phosphate + NADH + H+ (R01061, EC 1.2.1.12). Catalysed by glyceraldehyde 3-phosphate dehydrogenase (phosphorylating): CNF03160, CNI00320.
Step 7: 3-Phospho-D-glyceroyl phosphate <=> 3-Phospho-D-glycerate. ATP + 3-Phospho-D-glycerate <=> ADP + 3-Phospho-D-glyceroyl phosphate (R01512, EC 2.7.2.3). Catalysed by phosphoglycerate kinase: CNG02220.
Step 8: 3-Phospho-D-glycerate <=> 2-Phospho-D-glycerate. 2-Phospho-D-glycerate <=> 3-Phospho-D-glycerate (R01518, EC 5.4.2.12). Catalysed by 2,3-bisphosphoglycerate-independent phosphoglycerate mutase: CNK00280.
Step 9: 2-Phospho-D-glycerate <=> Phosphoenolpyruvate. 2-Phospho-D-glycerate <=> Phosphoenolpyruvate + H2O (R00658, EC 4.2.1.11). Catalysed by enolase 1/2/3: CNC00160, CNE00040, CNE05250.
Step 10: Phosphoenolpyruvate => Pyruvate. ATP + Pyruvate <=> ADP + Phosphoenolpyruvate (R00200, EC 2.7.1.40). Catalysed by pyruvate kinase: CNC03080.

[Gluconeogenesis, oxaloacetate => fructose-6P (module M00003, complete in this genome)]
Step 1: Oxaloacetate => Phosphoenolpyruvate. ATP + Oxaloacetate <=> ADP + Phosphoenolpyruvate + CO2 (R00341, EC 4.1.1.49). Catalysed by phosphoenolpyruvate carboxykinase (ATP): CNI03590.
Step 2: Phosphoenolpyruvate <=> 2-Phospho-D-glycerate. Reaction R00658 (CNC00160, CNE00040, CNE05250), as in step 9 of module M00001.
Step 3: 2-Phospho-D-glycerate <=> 3-Phospho-D-glycerate. Reaction R01518 (CNK00280), as in step 8 of module M00001.
Step 4: 3-Phospho-D-glycerate <=> 3-Phospho-D-glyceroyl phosphate. Reaction R01512 (CNG02220), as in step 7 of module M00001.
Step 5: 3-Phospho-D-glyceroyl phosphate <=> D-Glyceraldehyde 3-phosphate. Reaction R01061 (CNF03160, CNI00320), as in step 6 of module M00001.
Step 6: D-Glyceraldehyde 3-phosphate <=> Glycerone phosphate. Reaction R01015 (CNE05000), as in step 5 of module M00001.
Step 7: Glycerone phosphate + D-Glyceraldehyde 3-phosphate <=> D-Fructose 1,6-bisphosphate. Reaction R01068 (CNB00300, CNC01860), as in step 4 of module M00001.
Step 8: D-Fructose 1,6-bisphosphate => D-Fructose 6-phosphate. D-Fructose 1,6-bisphosphate + H2O <=> D-Fructose 6-phosphate + Orthophosphate (R00762, EC 3.1.3.11). Catalysed by fructose-1,6-bisphosphatase I: CNA00470.

[Pyruvate oxidation, pyruvate => acetyl-CoA (module M00307, complete in this genome)]
Step 1: Pyruvate + Thiamin diphosphate => 2-(alpha-Hydroxyethyl)thiamine diphosphate. Pyruvate + Thiamin diphosphate <=> 2-(alpha-Hydroxyethyl)thiamine diphosphate + CO2 (R00014, EC 1.2.4.1, 4.1.1.1). Catalysed by pyruvate dehydrogenase E1 component subunit alpha: CNF04450; pyruvate dehydrogenase E1 component subunit beta: CNL05600; pyruvate decarboxylase: CNJ00950.
Step 2: 2-(alpha-Hydroxyethyl)thiamine diphosphate + Enzyme N6-(lipoyl)lysine <=> [Dihydrolipoyllysine-residue acetyltransferase] S-acetyldihydrolipoyllysine + Thiamin diphosphate (R03270, EC 1.2.4.1). Catalysed by pyruvate dehydrogenase E1 component subunit alpha: CNF04450; pyruvate dehydrogenase E1 component subunit beta: CNL05600.
Step 3: [Dihydrolipoyllysine-residue acetyltransferase] S-acetyldihydrolipoyllysine <=> Acetyl-CoA + Enzyme N6-(dihydrolipoyl)lysine. Acetyl-CoA + Enzyme N6-(dihydrolipoyl)lysine <=> CoA + [Dihydrolipoyllysine-residue acetyltransferase] S-acetyldihydrolipoyllysine (R02569, EC 2.3.1.12). Catalysed by pyruvate dehydrogenase E2 component (dihydrolipoyllysine-residue acetyltransferase): CND02450.
Alternative to steps 1-3: Pyruvate => Acetyl-CoA. Pyruvate + CoA + NAD+ <=> Acetyl-CoA + CO2 + NADH + H+ (R00209, EC 1.2.1.104). Catalysed by pyruvate dehydrogenase E1 component subunit alpha: CNF04450; pyruvate dehydrogenase E1 component subunit beta: CNL05600; dihydrolipoyl dehydrogenase: CND05840; pyruvate dehydrogenase E2 component (dihydrolipoyllysine-residue acetyltransferase): CND02450.
Step 4: Enzyme N6-(dihydrolipoyl)lysine <=> Enzyme N6-(lipoyl)lysine. Enzyme N6-(dihydrolipoyl)lysine + NAD+ <=> Enzyme N6-(lipoyl)lysine + NADH + H+ (R07618, EC 1.8.1.4). Catalysed by dihydrolipoyl dehydrogenase: CND05840.

[Further reactions]
beta-D-Glucose => beta-D-Glucose 6-phosphate. ATP + beta-D-Glucose <=> ADP + beta-D-Glucose 6-phosphate (R01600, EC 2.7.1.1). Catalysed by hexokinase: CNB02660, CNH01400.
alpha-D-Glucose 6-phosphate <=> beta-D-Glucose 6-phosphate (R02739, EC 5.1.3.15, 5.3.1.9). Catalysed by glucose-6-phosphate 1-epimerase: CNK01070; glucose-6-phosphate isomerase: CNB04050.
alpha-D-Glucose 6-phosphate <=> beta-D-Fructose 6-phosphate (R02740, EC 5.3.1.9). Catalysed by glucose-6-phosphate isomerase: CNB04050.
Acetate => Acetyl-CoA. ATP + Acetate + CoA <=> AMP + Diphosphate + Acetyl-CoA (R00235, EC 6.2.1.1). Catalysed by acetyl-CoA synthetase: CNA07740.
2-(alpha-Hydroxyethyl)thiamine diphosphate => Acetaldehyde. Acetaldehyde + Thiamin diphosphate <=> 2-(alpha-Hydroxyethyl)thiamine diphosphate (R00755, EC 4.1.1.1). Catalysed by pyruvate decarboxylase: CNJ00950.
Acetaldehyde <=> Acetate. Acetaldehyde + NAD+ + H2O <=> Acetate + NADH + H+ (R00710, EC 1.2.1.3). Catalysed by aldehyde dehydrogenase (NAD+): CND02060, CNF03900, CNL05070, CNM00220, CNM00290; aldehyde dehydrogenase family 7 member A1: CNA07130.
Ethanol <=> Acetaldehyde. Ethanol + NADP+ <=> Acetaldehyde + NADPH + H+ (R00746, EC 1.1.1.2). Catalysed by alcohol dehydrogenase (NADP+): CNC05140, CNK02940.
Ethanol <=> Acetaldehyde. Ethanol + NAD+ <=> Acetaldehyde + NADH + H+ (R00754, EC 1.1.1.1). Catalysed by S-(hydroxymethyl)glutathione dehydrogenase / alcohol dehydrogenase: CNM01690; alcohol dehydrogenase, propanol-preferring: CNE00710, CNG00600.
D-Glucose 1-phosphate <=> alpha-D-Glucose 6-phosphate (R00959, EC 5.4.2.2). Catalysed by phosphoglucomutase: CNN00430.

[Compounds on the reference map, across all species]
Pyruvate; Acetyl-CoA; D-Glucose; Acetate; Oxaloacetate; Thiamin diphosphate; Phosphoenolpyruvate; Acetaldehyde; D-Fructose 6-phosphate; D-Glucose 1-phosphate; Glycerone phosphate; D-Glyceraldehyde 3-phosphate; (S)-Lactate; 3-Phospho-D-glycerate; beta-D-Glucose; 3-Phospho-D-glyceroyl phosphate; alpha-D-Glucose; D-Fructose 1,6-bisphosphate; Ethanol; 2-Phospho-D-glycerate; alpha-D-Glucose 6-phosphate; 2,3-Bisphospho-D-glycerate; beta-D-Glucose 6-phosphate; Salicin; 2-(alpha-Hydroxyethyl)thiamine diphosphate; Arbutin; Arbutin 6-phosphate; Salicin 6-phosphate; Enzyme N6-(lipoyl)lysine; Enzyme N6-(dihydrolipoyl)lysine; [Dihydrolipoyllysine-residue acetyltransferase] S-acetyldihydrolipoyllysine

[Modules complete in this genome]
Glycolysis, core module involving three-carbon compounds (M00002)
Gluconeogenesis, oxaloacetate => fructose-6P (M00003)
Glycolysis (Embden-Meyerhof pathway), glucose => pyruvate (M00001)
Pyruvate oxidation, pyruvate => acetyl-CoA (M00307)

[Related pathways]
Citrate cycle (TCA cycle); Pentose phosphate pathway; Starch and sucrose metabolism; Pyruvate metabolism; Propanoate metabolism; Carbon fixation by Calvin cycle
